AGORA2 Comamonas terrigena FDAARGOS 394 pRIID 98: Valine, leucine, and isoleucine metabolism
Organism: Comamonas terrigena FDAARGOS 394 pRIID 98
32 reactions and 37 genes.

reaction | equation | compartment | EC | gene rule | PMID
23DHMPO: (R)-2,3-Dihydroxy-3-methylpentanoate:NADP+ oxidoreductase | (R)-2,3-Dihydroxy-3-methylpentanoate + NADP+ <=> (R)-3-Hydroxy-3-methyl-2-oxopentanoate + H+ + NADPH | cytosol | 1.1.1.86 | CRM82_RS10050 | -
2AHBUTI: (S)-2-Aceto-2-hydroxybutanoate isomerase | (S)-2-Aceto-2-hydroxybutanoate <=> (R)-3-Hydroxy-3-methyl-2-oxopentanoate | cytosol | 1.1.1.86, 5.4.99.3 | CRM82_RS10050 | -
ACOADH2: acyl-CoA dehydrogenase (Isobutiryl-CoA) | 2 isobutyryl-CoA(4-) + O2 => 2 2-Methylprop-2-enoyl-CoA + 2 H2O | cytosol | 1.3.8.1 | CRM82_RS05840 or CRM82_RS05265 or CRM82_RS08650 | -
IBCOAMPO: 2-Methylpropanoyl-coa[c]:(acceptor) 2,3-oxidoreductase | FAD + isobutyryl-CoA(4-) <=> 2-Methylprop-2-enoyl-CoA + FADH2 | cytosol | 1.3.8.1, 1.3.8.7, 1.3.99.12 | CRM82_RS12755 or CRM82_RS03265 | -
DHAD1: dihydroxy-acid dehydratase (2,3-dihydroxy-3-methylbutanoate) | (R)-2,3-Dihydroxy-3-methylbutanoate => 3-methyl-2-oxobutanoate + H2O | cytosol | 4.2.1.9 | CRM82_RS10255 | -
3MOBS: 3-methyl-2-oxobutanoate synthase | 3-Carboxy-3-hydroxy-4-methylpentanoate + CoA + H+ <=> 3-methyl-2-oxobutanoate + Acetyl-CoA + H2O | cytosol | 2.3.3.13, 4.1.3.12 | CRM82_RS15825 or CRM82_RS10060 | -
VALTA: Valine Transaminase | 2-Oxoglutarate + L-valine <=> 3-methyl-2-oxobutanoate + L-glutamate | cytosol | 2.6.1.42, 2.6.1.6 | CRM82_RS03690 | -
ILETA: Isoleucine Transaminase | 2-Oxoglutarate + L-isoleucine <=> 3-methyl-2-oxopentanoate + L-glutamate | cytosol | 2.6.1.42 | CRM82_RS03690 | -
OIVD3: 2-oxoisovalerate dehydrogenase (acylating; 3-methyl-2-oxopentanoate) | 3-methyl-2-oxopentanoate + CoA + NAD+ => 2-methylbutanoyl-CoA(4-) + CO2 + NADH | cytosol | 1.2.1.25 | - | -
2MECOAOX: (S)-2-methylbutanoyl-coa[c]:acceptor 2,3-oxidoreductase | 2-methylbutanoyl-CoA(4-) + FAD <=> 2-methylcrotonoyl-CoA(4-) + FADH2 | cytosol | 1.3.8.1, 1.3.8.7, 1.3.99.12 | CRM82_RS12755 or CRM82_RS03265 | -
ACOAD20: (S)-2-methylbutanoyl-CoA:oxygen 2,3-oxidoreductase | 2 2-methylbutanoyl-CoA(4-) + O2 => 2 2-methylcrotonoyl-CoA(4-) + 2 H2O | cytosol | 1.3.8.1 | CRM82_RS03430 or (CRM82_RS05840 or CRM82_RS05265 or CRM82_RS08650) | -
LEUTA: Leucine Transaminase | 2-Oxoglutarate + L-leucine <=> 4-methyl-2-oxopentanoate + L-glutamate | cytosol | 2.6.1.42, 2.6.1.6, 2.6.1.67 | CRM82_RS03690 | -
OIVD1r: 2-oxoisovalerate dehydrogenase (acylating; 4-methyl-2-oxopentaoate) | 4-methyl-2-oxopentanoate + CoA + NAD+ <=> CO2 + Isovaleryl-CoA + NADH | cytosol | 1.2.1.25 | - | -
ACOAD8: 3-Methylbutanoyl-CoA:(acceptor) 2,3-oxidoreductase | FAD + Isovaleryl-CoA <=> 3-methylbut-2-enoyl-CoA(4-) + FADH2 | cytosol | 1.3.8.4 | CRM82_RS05230 | -
MCCCr: Methylcrotonyl-CoA carboxylase | 3-methylbut-2-enoyl-CoA(4-) + ATP + Bicarbonate <=> trans-3-methylglutaconyl-CoA(5-) + ADP + H+ + phosphate | cytosol | 6.4.1.4 | CRM82_RS05345 or (CRM82_RS05330 and unknown gene) | -
MGCOAH: (S)-3-Hydroxy-3-methylglutaryl-CoA hydro-lyase | Hydroxymethylglutaryl-CoA <=> trans-3-methylglutaconyl-CoA(5-) + H2O | cytosol | 4.2.1.18 | CRM82_RS05335 | -
DHAD2: Dihydroxy-acid dehydratase (2,3-dihydroxy-3-methylpentanoate) | (R)-2,3-Dihydroxy-3-methylpentanoate => 3-methyl-2-oxopentanoate + H2O | cytosol | 4.2.1.9 | CRM82_RS10255 | -
HIBD: 3 hydroxyisobutyrate dehydrogenase | 3-hydroxy-2-methylpropanoate + NAD+ => 2-methyl-3-oxopropanoate + H+ + NADH | cytosol | 1.1.1.31 | (CRM82_RS12740 or CRM82_RS19480) or (CRM82_RS14675 or CRM82_RS00175 or CRM82_RS10370 or CRM82_RS21000) | -
MMSAD1: methylmalonate-semialdehyde dehydrogenase | 2-methyl-3-oxopropanoate + CoA + NAD+ => CO2 + NADH + Propanoyl-CoA | cytosol | 1.2.1.27 | CRM82_RS12765 or CRM82_RS02610 | -
IPMDr: 3-isopropylmalate dehydrogenase (EC 1.1.1.85) | 3-Carboxy-2-hydroxy-4-methylpentanoate + NAD+ <=> 3-Carboxy-4-methyl-2-oxopentanoate + H+ + NADH | cytosol | 1.1.1.85 | CRM82_RS19820 | -
IPPMIa: 3-isopropylmalate dehydratase | 3-Carboxy-2-hydroxy-4-methylpentanoate <=> 2-Isopropylmaleate + H2O | cytosol | 4.2.1.33 | CRM82_RS19815 or CRM82_RS19805 or (CRM82_RS19805 and CRM82_RS19815) | -
IPPMIb: 2-isopropylmalate hydratase | 2-Isopropylmaleate + H2O <=> 3-Carboxy-3-hydroxy-4-methylpentanoate | cytosol | 4.2.1.33 | CRM82_RS19815 or CRM82_RS19805 or (CRM82_RS19815 and CRM82_RS19805) | -
KARA1: ketol-acid reductoisomerase (2,3-dihydroxy-3-methylbutanoate) | (R)-2,3-Dihydroxy-3-methylbutanoate + NADP+ <=> (S)-2-Acetolactate + H+ + NADPH | cytosol | 1.1.1.86 | CRM82_RS10050 | -
ACLS_b: 2-Acetolactate pyruvate-lyase (carboxylating) | (S)-2-Acetolactate + Thiamine diphosphate <=> Hydroxy ethyl Thiamin diphosphate + Pyruvate | cytosol | 2.2.1.6 | CRM82_RS10040 and CRM82_RS10045 | -
ACHBPL: (S)-2-Aceto-2-hydroxybutanoate pyruvate-lyase (carboxylating) | 2-Oxobutanoate + Hydroxy ethyl Thiamin diphosphate <=> (S)-2-Aceto-2-hydroxybutanoate + Thiamine diphosphate | cytosol | 2.2.1.6 | CRM82_RS10040 and CRM82_RS10045 | -
ACLS_a: pyruvatethiamin diphosphate acetaldehydetransferase | H+ + Pyruvate + Thiamine diphosphate => CO2 + Hydroxy ethyl Thiamin diphosphate | cytosol | 2.2.1.6 | (CRM82_RS10040 and CRM82_RS10045) or CRM82_RS13870 | -
LPAMS: Lipoamide synthase | S-Acetyldihydrolipoamide + Thiamine diphosphate => Hydroxy ethyl Thiamin diphosphate + lipoamide | cytosol | 1.2.4.1 | CRM82_RS13870 | -
ALACI: (S)-2-Acetolactate isomerase | (S)-2-Acetolactate <=> 2-Oxo-3-hydroxyisovalerate | cytosol | 5.4.99.3, 1.1.1.86 | CRM82_RS10050 | -
KARA3: ketol-acid reductoisomerase (2,3-dihydroxy-3-methylbutanoate) | (R)-2,3-Dihydroxy-3-methylbutanoate + NADP+ <=> 2-Oxo-3-hydroxyisovalerate + H+ + NADPH | cytosol | 1.1.1.86 | CRM82_RS10050 | -
MACCOAT: 2-Methylacetyl-CoA thiolase | 2-methylacetoacetyl-CoA(4-) + CoA => Acetyl-CoA + Propanoyl-CoA | cytosol | 2.3.1.16 | CRM82_RS02930 or CRM82_RS14670 or CRM82_RS00170 or CRM82_RS12865 or CRM82_RS05245 or CRM82_RS20995 | -
MMSAD3: methylmalonate-semialdehyde dehydrogenase (malonic semialdehyde) | CoA + 3-oxopropanoate + NAD+ => Acetyl-CoA + CO2 + NADH | cytosol | 1.2.1.27 | CRM82_RS12765 or CRM82_RS02610 | -
OCOAT1: 3-oxoacid CoA-transferase (Succinyl-CoA: acetoacetate) | Acetoacetate + Succinyl-CoA => Acetoacetyl-CoA + Succinate | cytosol | 2.8.3.5 | CRM82_RS14280 or CRM82_RS14290 | -

Genes: CRM82_RS10050, CRM82_RS12755, CRM82_RS03265, CRM82_RS15825, CRM82_RS10060, CRM82_RS10040, CRM82_RS10045, CRM82_RS13870, CRM82_RS03430, CRM82_RS05840, CRM82_RS05265, CRM82_RS08650, CRM82_RS05230, CRM82_RS10255, CRM82_RS12740, CRM82_RS19480, CRM82_RS14675, CRM82_RS00175, CRM82_RS10370, CRM82_RS21000, CRM82_RS03690, CRM82_RS19820, CRM82_RS19815, CRM82_RS19805, CRM82_RS02930, CRM82_RS14670, CRM82_RS00170, CRM82_RS12865, CRM82_RS05245, CRM82_RS20995, CRM82_RS05345, CRM82_RS05330, CRM82_RS05335, CRM82_RS12765, CRM82_RS02610, CRM82_RS14280, CRM82_RS14290